EMBL GEMs Lutibacter oricola DSM 24956: Murein Biosynthesis
Organism: Lutibacter oricola DSM 24956
9 reactions and 4 genes.
The model file names no subsystems; reactions are grouped by the subsystem or pathway that their identifiers have in BiGG, VMH, KEGG or MetaCyc, so a group may be only a fragment of its pathway.

1. Murein D,D-carboxypeptidase (murein5p3p) (periplasm) (MDDCP5pp), EC 3.4.16.4
   H2O + Two linked disacharide pentapeptide and tripeptide murein units (uncrosslinked, middle of chain) => D-Alanine + Two linked disacharide tetrapeptide and tripeptide murein units (uncrosslinked, middle of chain)  (periplasm)

2. Murein polymerizing transglycosylase (MPTG)
   2 Undecaprenyl-diphospho-N-acetylmuramoyl-(N-acetylglucosamine)-L-ala-D-glu-meso-2,6-diaminopimeloyl-D-ala-D-ala [cytosol] => 2 H+ [cytosol] + 2 Undecaprenyl diphosphate [cytosol] + Two linked disacharide pentapeptide murein units (uncrosslinked, middle of chain) [periplasm]
   Genes: WP_090118451.1 or WP_090118654.1 or WP_090124742.1

3. Murein crosslinking transpeptidase 1A:(A2pm->D-ala) (periplasm) (MCTP1App)
   Two linked disacharide pentapeptide murein units (uncrosslinked, middle of chain) => D-Alanine + Two disacharide linked murein units, pentapeptide crosslinked tetrapeptide (A2pm->D-ala) (middle of chain)  (periplasm)
   Genes: WP_090123326.1

4. Murein D,D-carboxypeptidase (murein5px4p) (periplasm) (MDDCP1pp), EC 3.4.16.4
   H2O + Two disacharide linked murein units, pentapeptide crosslinked tetrapeptide (A2pm->D-ala) (middle of chain) => D-Alanine + Two disacharide linked murein units, tetrapeptide corsslinked tetrapeptide (A2pm->D-ala) (middle of chain)  (periplasm)

5. Murein crosslinking transpeptidase 1B:(A2pm->A2pm) (periplasm) (MCTP1Bpp)
   Two linked disacharide pentapeptide murein units (uncrosslinked, middle of chain) => D-Alanyl-D-alanine + Two disacharide linked murein units, pentapeptide corsslinked tripeptide (A2pm->A2pm) (middle of chain)  (periplasm)
   Genes: WP_090123326.1

6. Murein L,D-carboxypeptidase (murein5px3p) (periplasm) (MLDCP3App), EC 3.4.17.13
   H2O + Two disacharide linked murein units, pentapeptide corsslinked tripeptide (A2pm->A2pm) (middle of chain) => D-Alanyl-D-alanine + Two disacharide linked murein units, tripeptide crosslinked tripeptide (A2pm->A2pm) (middle of chain)  (periplasm)

7. Murein polymerizing transglycosylase 2 (three linked units) (MPTG2)
   Undecaprenyl-diphospho-N-acetylmuramoyl-(N-acetylglucosamine)-L-ala-D-glu-meso-2,6-diaminopimeloyl-D-ala-D-ala [cytosol] + Two linked disacharide pentapeptide murein units (uncrosslinked, middle of chain) [periplasm] => H+ [cytosol] + Undecaprenyl diphosphate [cytosol] + Three linked disacharide pentapeptide murein units (uncrosslinked, middle of chain) [periplasm]
   Genes: WP_090118451.1

8. Murein crosslinking transpeptidase 1A:(A2pm->D-ala) (periplasm) (MCTP2App)
   Three linked disacharide pentapeptide murein units (uncrosslinked, middle of chain) => 2 D-Alanine + Three disacharide linked murein units (pentapeptide crosslinked tetrapeptide (A2pm->D-ala) tetrapeptide corsslinked tetrapeptide (A2pm->D-ala)) (middle of chain)  (periplasm)
   Genes: WP_090123326.1

9. Murein D,D-carboxypeptidase (murein5px4px4p) (periplasm) (MDDCP2pp), EC 3.4.16.4
   H2O + Three disacharide linked murein units (pentapeptide crosslinked tetrapeptide (A2pm->D-ala) tetrapeptide corsslinked tetrapeptide (A2pm->D-ala)) (middle of chain) => D-Alanine + Three disacharide linked murein units (tetrapeptide crosslinked tetrapeptide (A2pm->D-ala) & tetrapeptide corsslinked tetrapeptide (A2pm->D-ala)) (middle of chain)  (periplasm)

Genes: WP_090123326.1, WP_090118451.1, WP_090118654.1, WP_090124742.1